Pathway: Galactose metabolism - Haemophilus influenzae 10810 (serotype b)
KEGG pathway hiu00052
Organism: Haemophilus influenzae 10810 (serotype b) (Prokaryotes > Bacteria > other Gammaproteobacteria > Haemophilus)
Genes are placed on KEGG's reference pathway by orthology. The organism may not use every step.
Class: Metabolism > Carbohydrate metabolism

Galactose degradation, Leloir pathway, galactose => alpha-D-glucose-1P (module M00632, complete in this genome)
(1) D-Galactose <=> alpha-D-Galactose (R10619, EC 5.1.3.3). Catalysed by aldose 1-epimerase: HIB_09510.
(2) alpha-D-Galactose => alpha-D-Galactose 1-phosphate. ATP + alpha-D-Galactose <=> ADP + alpha-D-Galactose 1-phosphate (R01092, EC 2.7.1.6). Catalysed by galactokinase: HIB_09520.
(3) alpha-D-Galactose 1-phosphate + UDP-glucose <=> UDP-alpha-D-galactose + D-Glucose 1-phosphate. UDP-glucose + alpha-D-Galactose 1-phosphate <=> D-Glucose 1-phosphate + UDP-alpha-D-galactose (R00955, EC 2.7.7.12). Catalysed by UDPglucose--hexose-1-phosphate uridylyltransferase: HIB_09530.
(4) UDP-alpha-D-galactose <=> UDP-glucose. UDP-glucose <=> UDP-alpha-D-galactose (R00291, EC 5.1.3.2). Catalysed by UDP-glucose 4-epimerase: HIB_04650.

Further reactions
- D-Tagatose 6-phosphate <=> D-Tagatose 1,6-bisphosphate. D-Tagatose 6-phosphate + ATP <=> D-Tagatose 1,6-bisphosphate + ADP (R03236, EC 2.7.1.11). Catalysed by 6-phosphofructokinase 1: HIB_11210.
- D-Tagatose 6-phosphate <=> D-Tagatose 1,6-bisphosphate. CTP + D-Tagatose 6-phosphate <=> CDP + D-Tagatose 1,6-bisphosphate (R03237, EC 2.7.1.11). Catalysed by 6-phosphofructokinase 1: HIB_11210.
- D-Tagatose 6-phosphate <=> D-Tagatose 1,6-bisphosphate. UTP + D-Tagatose 6-phosphate <=> UDP + D-Tagatose 1,6-bisphosphate (R03238, EC 2.7.1.11). Catalysed by 6-phosphofructokinase 1: HIB_11210.
- D-Tagatose 6-phosphate <=> D-Tagatose 1,6-bisphosphate. ITP + D-Tagatose 6-phosphate <=> IDP + D-Tagatose 1,6-bisphosphate (R03239, EC 2.7.1.11). Catalysed by 6-phosphofructokinase 1: HIB_11210.
- D-Glucose 1-phosphate <=> UDP-glucose. UTP + D-Glucose 1-phosphate <=> Diphosphate + UDP-glucose (R00289, EC 2.7.7.9). Catalysed by UTP--glucose-1-phosphate uridylyltransferase: HIB_09450.

Modules complete in this genome
- Galactose degradation, Leloir pathway, galactose => alpha-D-glucose-1P (M00632)
- UDP-Gal biosynthesis, Gal => UDP-Gal (M00554)
